Organism: Asparagus officinalis
Source: MapMan bin assignment (PLAZA 5.0)

Genes assigned to this bin (1):
- evm.TU.AsparagusV1_02.820.V1.1

MapMan bin: Solute transport > carrier-mediated transport > BART superfamily > BASS family > small solute transporter (BASS)
Identifier: 24.2.5.1.2
Parent bin: Solute transport > carrier-mediated transport > BART superfamily > BASS family
